Organism: Azohydromonas caseinilytica. Proteins placed by automatic annotation (unreviewed entries).

Other members. Genes: efp (HHL10_06170, A0A848F955)

Pathway: polypeptide chain elongation (protein biosynthesis) in Azohydromonas caseinilytica.
